Sneathia sp. Sn35

Carbohydrate-active enzymes of this genome, by CAZy family (locus or protein name [GenBank protein]).
Taxonomy ID: 1069640
Lineage: cellular organisms; Bacteria; Fusobacteriati; Fusobacteriota; Fusobacteriia; Fusobacteriales; Leptotrichiaceae; Sneathia
Glycoside Hydrolases (GH) in 14 proteins; GlycosylTransferases (GT) in 10 proteins; Carbohydrate Esterases (CE) in 1 proteins; Carbohydrate-Binding Modules (CBM) in 1 proteins

GH1
  VC03_05485 [AKC96165.1]
  VC03_00435 [AKC95061.1]
GH2
  VC03_04715 [AKC95791.1]
GH3
  VC03_04720 [AKC95792.1]
GH13
  VC03_01285 [AKC95208.1]
GH25
  VC03_04315 [AKC95719.1]
GH31
  VC03_02155 [AKC95353.1]
  VC03_02160 [AKC95354.1]
  VC03_02185 [AKC95359.1]
GH57
  VC03_01620 [AKC95265.1]
GH77
  VC03_04835 [AKC96161.1]
  VC03_05875 [AKC95999.1]
GH108
  VC03_02940 (fragment) [AKC96135.1]
GT2
  VC03_04030 [AKC95672.1]
  VC03_04040 [AKC95674.1]
  VC03_04055 [AKC95677.1]
GT5
  VC03_03440 [AKC95575.1]
GT28
  VC03_04930 [AKC95827.1]
  VC03_00700 [AKC95110.1]
GT32
  VC03_04045 [AKC95675.1]
GT35
  VC03_02610 [AKC95433.1]
GT51
  VC03_03595 [AKC95601.1]
GT119
  VC03_04435 [AKC96155.1]
CE9
  VC03_01200 [AKC95193.1]
CBM34+GH13
  VC03_01795 (fragment) [AKC95300.1]